A KEGG organism pathway
Organism: Rugositalea oryzae (Prokaryotes > Bacteria > Alphaproteobacteria > Rugositalea)
The steps and any description are KEGG's general ones. This genome's genes are matched to them by orthology.

[Reaction sequence 1]
1) Tetrahydrofolate <=> 5,10-Methylenetetrahydrofolate. 5,10-Methylenetetrahydrofolate + Glycine + H2O <=> Tetrahydrofolate + L-Serine (R00945, EC 2.1.2.1). Catalysed by glycine hydroxymethyltransferase: RHPLAN_37490.
2) 5,10-Methylenetetrahydrofolate <=> 5,10-Methenyltetrahydrofolate. 5,10-Methylenetetrahydrofolate + NADP+ <=> 5,10-Methenyltetrahydrofolate + NADPH (R01220, EC 1.5.1.5). Catalysed by methylenetetrahydrofolate dehydrogenase (NADP+) / methenyltetrahydrofolate cyclohydrolase: RHPLAN_04130, RHPLAN_33490.
3) 5,10-Methenyltetrahydrofolate <=> 10-Formyltetrahydrofolate. 5,10-Methenyltetrahydrofolate + H2O <=> 10-Formyltetrahydrofolate + H+ (R01655, EC 3.5.4.9). Catalysed by methylenetetrahydrofolate dehydrogenase (NADP+) / methenyltetrahydrofolate cyclohydrolase: RHPLAN_04130, RHPLAN_33490.
4) 10-Formyltetrahydrofolate <=> Tetrahydrofolate. Tetrahydrofolate + Formate + ATP <=> ADP + Orthophosphate + 10-Formyltetrahydrofolate (R00943, EC 6.3.4.3). Catalysed by formate--tetrahydrofolate ligase: RHPLAN_13150.

[Reaction sequence 2 (genes listed for only part of it)]
1) L-Methionine => S-Adenosyl-L-methionine. Orthophosphate + Diphosphate + S-Adenosyl-L-methionine <=> ATP + L-Methionine + H2O (R00177, EC 2.5.1.6). Catalysed by S-adenosylmethionine synthetase: RHPLAN_01050.
2) S-Adenosyl-L-methionine => S-Adenosyl-L-homocysteine. S-Adenosyl-L-methionine + DNA cytosine <=> S-Adenosyl-L-homocysteine + 5-Methylcytosine in DNA (R04858, EC 2.1.1.37). Catalysed by DNA (cytosine-5)-methyltransferase 1: RHPLAN_63060.
3) S-Adenosyl-L-homocysteine => L-Homocysteine. S-Adenosyl-L-homocysteine + H2O <=> Adenosine + L-Homocysteine (R00192, EC 3.13.2.1). Catalysed by adenosylhomocysteinase: RHPLAN_67650.
4) L-Serine + L-Homocysteine => L-Cystathionine. Reaction R01290. No gene is listed for this step.

[Further reactions]
- 5-Methyltetrahydrofolate <=> Tetrahydrofolate. 5-Methyltetrahydrofolate + L-Homocysteine <=> Tetrahydrofolate + L-Methionine (R00946, EC 2.1.1.13). Catalysed by 5-methyltetrahydrofolate--homocysteine methyltransferase: RHPLAN_24140.
- 5,10-Methylenetetrahydrofolate <=> Dihydrofolate. dUMP + 5,10-Methylenetetrahydrofolate <=> Dihydrofolate + dTMP (R02101, EC 2.1.1.45). Catalysed by thymidylate synthase: RHPLAN_57510.
- Dihydrofolate <=> Tetrahydrofolate. Tetrahydrofolate + NAD+ <=> Dihydrofolate + NADH + H+ (R00936, EC 1.5.1.3). Catalysed by dihydrofolate reductase: RHPLAN_57500.
- Dihydrofolate <=> Tetrahydrofolate. Tetrahydrofolate + NADP+ <=> Dihydrofolate + NADPH + H+ (R00939, EC 1.5.1.3). Catalysed by dihydrofolate reductase: RHPLAN_57500.
- 5,10-Methylenetetrahydrofolate => 5-Methyltetrahydrofolate. 5-Methyltetrahydrofolate + NAD+ <=> 5,10-Methylenetetrahydrofolate + NADH + H+ (R07168, EC 1.5.1.54). Catalysed by methylenetetrahydrofolate reductase (NADH): RHPLAN_24120, RHPLAN_24460.
- Folinic acid => 5,10-Methenyltetrahydrofolate. ATP + Folinic acid + H+ <=> ADP + Orthophosphate + 5,10-Methenyltetrahydrofolate (R02301, EC 6.3.3.2). Catalysed by 5-formyltetrahydrofolate cyclo-ligase: RHPLAN_18530, RHPLAN_27140.
- 5,10-Methenyltetrahydrofolate => Tetrahydrofolate. 5'-Phosphoribosylglycinamide + 5,10-Methenyltetrahydrofolate + H2O <=> 5'-Phosphoribosyl-N-formylglycinamide + Tetrahydrofolate (R04326, EC 2.1.2.2). Catalysed by phosphoribosylglycinamide formyltransferase 1: RHPLAN_44560.
- 10-Formyltetrahydrofolate <=> Tetrahydrofolate. 10-Formyltetrahydrofolate + 5'-Phosphoribosylglycinamide <=> Tetrahydrofolate + 5'-Phosphoribosyl-N-formylglycinamide (R04325, EC 2.1.2.2). Catalysed by phosphoribosylglycinamide formyltransferase 1: RHPLAN_44560.
- 10-Formyltetrahydrofolate <=> Tetrahydrofolate. 10-Formyltetrahydrofolate + 1-(5'-Phosphoribosyl)-5-amino-4-imidazolecarboxamide <=> Tetrahydrofolate + 1-(5'-Phosphoribosyl)-5-formamido-4-imidazolecarboxamide (R04560, EC 2.1.2.3). Catalysed by phosphoribosylaminoimidazolecarboxamide formyltransferase / IMP cyclohydrolase: RHPLAN_01850.
- Folate => Tetrahydrofolate. Tetrahydrofolate + 2 NAD+ <=> Folate + 2 NADH + 2 H+ (R00937, EC 1.5.1.3). Catalysed by dihydrofolate reductase: RHPLAN_57500.
- Folate => Tetrahydrofolate. Tetrahydrofolate + 2 NADP+ <=> Folate + 2 NADPH + 2 H+ (R00940, EC 1.5.1.3). Catalysed by dihydrofolate reductase: RHPLAN_57500.
- Folate <=> Dihydrofolate. Dihydrofolate + NAD+ <=> Folate + NADH + H+ (R02235, EC 1.5.1.3). Catalysed by dihydrofolate reductase: RHPLAN_57500.
- Folate <=> Dihydrofolate. Dihydrofolate + NADP+ <=> Folate + NADPH + H+ (R02236, EC 1.5.1.3). Catalysed by dihydrofolate reductase: RHPLAN_57500.

[Other genes on the map]
- RHPLAN_05040: 2-oxoglutarate dehydrogenase E3 component [K00382; EC 1.8.1.4]
- RHPLAN_39550: dihydrolipoyl dehydrogenase [K00382; EC 1.8.1.4]

This pathway is One carbon pool by folate - Rugositalea oryzae.
KEGG pathway rhz00670
Class: Metabolism > Metabolism of cofactors and vitamins

[Modules complete in this genome]
- Tetrahydrofolate biosynthesis, GTP => THF (M00126)
- C1-unit interconversion, prokaryotes (M00140)
